One subsystem of phaeogem Hapterophycus canaliculatus MALE, a genome-scale metabolic model of Hapterophycus canaliculatus: 3 reactions and 33 genes.

1. 2-Phospho-D-glycerate hydro-lyase
   2-phospho-D-glycerate ⇌ phosphoenolpyruvate + H2O  (cytosol)
   Genes: (H_canaliculatus_M_contigs1729_1_1 and H_canaliculatus_M_contigs11350_2_1) or (H_canaliculatus_M_contigs47197_1_1) or (H_canaliculatus_M_contigs612_3_2) or (H_canaliculatus_M_contigs60569_1_1) or (H_canaliculatus_M_contigs60569_1_1 and H_canaliculatus_M_contigs47197_1_1 and H_canaliculatus_M_contigs49682_1_1 and H_canaliculatus_M_contigs23825_1_1) or (H_canaliculatus_M_contigs23825_1_1) or (H_canaliculatus_M_contigs49682_1_1) or (H_canaliculatus_M_contigs49682_1_1 and H_canaliculatus_M_contigs23825_1_1) or (H_canaliculatus_M_contigs1729_1_1) or (H_canaliculatus_M_contigs60569_1_1 and H_canaliculatus_M_contigs49682_1_1 and H_canaliculatus_M_contigs23825_1_1)

2. ATP:pyruvate O2-phosphotransferase
   H+ + phosphoenolpyruvate + ADP → pyruvate + ATP  (cytosol)
   Genes: (H_canaliculatus_M_contigs59746_1_1) or (H_canaliculatus_M_contigs24061_1_1) or (H_canaliculatus_M_contigs20497_1_1) or (H_canaliculatus_M_contigs5565_3_1) or (H_canaliculatus_M_contigs72628_1_1) or (H_canaliculatus_M_contigs35184_1_1) or (H_canaliculatus_M_contigs27304_1_1) or (H_canaliculatus_M_contigs26650_1_1) or (H_canaliculatus_M_contigs3730_1_1) or (H_canaliculatus_M_contigs72628_1_1 and H_canaliculatus_M_contigs26650_1_1 and H_canaliculatus_M_contigs39993_1_1) or (H_canaliculatus_M_contigs59746_1_1 and H_canaliculatus_M_contigs24061_1_1) or (H_canaliculatus_M_contigs5565_3_1 and H_canaliculatus_M_contigs27304_1_1 and H_canaliculatus_M_contigs35184_1_1 and H_canaliculatus_M_contigs38478_1_1) or (H_canaliculatus_M_contigs5565_3_1 and H_canaliculatus_M_contigs35184_1_1 and H_canaliculatus_M_contigs38478_1_1) or (H_canaliculatus_M_contigs46176_1_1) or (H_canaliculatus_M_contigs35184_1_1 and H_canaliculatus_M_contigs38478_1_1) or (H_canaliculatus_M_contigs39993_1_1) or (H_canaliculatus_M_contigs48587_1_1 and H_canaliculatus_M_contigs42323_1_1) or (H_canaliculatus_M_contigs42862_1_1) or (H_canaliculatus_M_contigs77022_1_1) or (H_canaliculatus_M_contigs43943_1_1)

3. D-Glucono-1,5-lactone lactonohydrolase
   D-glucono-1,5-lactone + H2O → H+ + D-gluconate  (cytosol)
   Genes: (H_canaliculatus_M_contigs7354_1_1) or (H_canaliculatus_M_contigs234_2_1) or (H_canaliculatus_M_contigs20711_1_1 and H_canaliculatus_M_contigs234_2_1 and H_canaliculatus_M_contigs48364_1_1) or (H_canaliculatus_M_contigs15547_1_1) or (H_canaliculatus_M_contigs13079_1_1) or (H_canaliculatus_M_contigs20711_1_1) or (H_canaliculatus_M_contigs2604_1_1) or (H_canaliculatus_M_contigs31673_1_1) or (H_canaliculatus_M_contigs72483_1_1)

Genes: H_canaliculatus_M_contigs1729_1_1, H_canaliculatus_M_contigs11350_2_1, H_canaliculatus_M_contigs47197_1_1, H_canaliculatus_M_contigs612_3_2, H_canaliculatus_M_contigs60569_1_1, H_canaliculatus_M_contigs49682_1_1, H_canaliculatus_M_contigs23825_1_1, H_canaliculatus_M_contigs7354_1_1, H_canaliculatus_M_contigs234_2_1, H_canaliculatus_M_contigs20711_1_1, H_canaliculatus_M_contigs48364_1_1, H_canaliculatus_M_contigs15547_1_1, H_canaliculatus_M_contigs13079_1_1, H_canaliculatus_M_contigs2604_1_1, H_canaliculatus_M_contigs31673_1_1, H_canaliculatus_M_contigs72483_1_1, H_canaliculatus_M_contigs59746_1_1, H_canaliculatus_M_contigs24061_1_1, H_canaliculatus_M_contigs20497_1_1, H_canaliculatus_M_contigs5565_3_1, H_canaliculatus_M_contigs72628_1_1, H_canaliculatus_M_contigs35184_1_1, H_canaliculatus_M_contigs27304_1_1, H_canaliculatus_M_contigs26650_1_1, H_canaliculatus_M_contigs3730_1_1, H_canaliculatus_M_contigs39993_1_1, H_canaliculatus_M_contigs38478_1_1, H_canaliculatus_M_contigs46176_1_1, H_canaliculatus_M_contigs48587_1_1, H_canaliculatus_M_contigs42323_1_1, H_canaliculatus_M_contigs42862_1_1, H_canaliculatus_M_contigs77022_1_1, H_canaliculatus_M_contigs43943_1_1

Subsystem: Entner-Doudoroff pathway II (non-phosphorylative)